Pathway: Amino sugar and nucleotide sugar metabolism - Trueperella bernardiae
KEGG pathway tber00520
Organism: Trueperella bernardiae (Prokaryotes > Bacteria > Actinomycetota > Trueperella)
Projected from a reference pathway through KEGG orthologs, so not all of it need apply to this organism.
Only part of this genome's gene assignments is listed here.
Class: Metabolism > Glycan biosynthesis and metabolism

[UDP-MurNAc biosynthesis, Fru-6P => UDP-MurNAc (module M00995, partly present)]
1) D-Fructose 6-phosphate => D-Glucosamine 6-phosphate. Reaction R00768.
2) D-Glucosamine 6-phosphate <=> alpha-D-Glucosamine 1-phosphate. alpha-D-Glucosamine 1-phosphate <=> D-Glucosamine 6-phosphate (R02060, EC 5.4.2.10). Catalysed by phosphoglucosamine mutase: glmM (QPC17_02155).
3) alpha-D-Glucosamine 1-phosphate => N-Acetyl-alpha-D-glucosamine 1-phosphate. Acetyl-CoA + alpha-D-Glucosamine 1-phosphate <=> CoA + N-Acetyl-alpha-D-glucosamine 1-phosphate (R05332, EC 2.3.1.157). Catalysed by bifunctional UDP-N-acetylglucosamine pyrophosphorylase / glucosamine-1-phosphate N-acetyltransferase: QPC17_00965.
4) N-Acetyl-alpha-D-glucosamine 1-phosphate => UDP-N-acetyl-alpha-D-glucosamine. UTP + N-Acetyl-alpha-D-glucosamine 1-phosphate <=> Diphosphate + UDP-N-acetyl-alpha-D-glucosamine (R00416, EC 2.7.7.23). Catalysed by bifunctional UDP-N-acetylglucosamine pyrophosphorylase / glucosamine-1-phosphate N-acetyltransferase: QPC17_00965.
5) UDP-N-acetyl-alpha-D-glucosamine => UDP-N-acetyl-3-(1-carboxyvinyl)-D-glucosamine. Phosphoenolpyruvate + UDP-N-acetyl-alpha-D-glucosamine <=> UDP-N-acetyl-3-(1-carboxyvinyl)-D-glucosamine + Orthophosphate (R00660, EC 2.5.1.7). Catalysed by UDP-N-acetylglucosamine 1-carboxyvinyltransferase: murA (QPC17_05650).
6) UDP-N-acetyl-3-(1-carboxyvinyl)-D-glucosamine => UDP-N-acetylmuramate. UDP-N-acetylmuramate + NAD+ <=> UDP-N-acetyl-3-(1-carboxyvinyl)-D-glucosamine + NADH + H+ (R03191, EC 1.3.1.98). Catalysed by UDP-N-acetylmuramate dehydrogenase: QPC17_01845. Alternatively: UDP-N-acetylmuramate + NADP+ <=> UDP-N-acetyl-3-(1-carboxyvinyl)-D-glucosamine + NADPH + H+ (R03192, EC 1.3.1.98). Catalysed by UDP-N-acetylmuramate dehydrogenase: QPC17_01845.

[UDP-Glc biosynthesis, Glc => UDP-Glc (module M00549, partly present)]
1) alpha-D-Glucose => alpha-D-Glucose 6-phosphate. ATP + alpha-D-Glucose <=> ADP + alpha-D-Glucose 6-phosphate (R01786, EC 2.7.1.2). Catalysed by glucokinase: QPC17_06915, QPC17_08035, QPC17_09320. Alternatively: Polyphosphate + alpha-D-Glucose <=> Polyphosphate + alpha-D-Glucose 6-phosphate (R02189, EC 2.7.1.63). Catalysed by polyphosphate glucokinase: QPC17_02120, QPC17_03690.
2) alpha-D-Glucose 6-phosphate <=> D-Glucose 1-phosphate. D-Glucose 1-phosphate <=> alpha-D-Glucose 6-phosphate (R00959, EC 5.4.2.2). Catalysed by phosphoglucomutase: pgm (QPC17_09415).
3) D-Glucose 1-phosphate <=> UDP-glucose. Reaction R00289.

[Further reactions]
* D-Fructose 6-phosphate <=> D-Mannose 6-phosphate. D-Mannose 6-phosphate <=> D-Fructose 6-phosphate (R00772, EC 5.3.1.8). Catalysed by mannose-6-phosphate isomerase: manA (QPC17_00380).
* UDP-glucose <=> UDP-alpha-D-galactose (R00291, EC 5.1.3.2). Catalysed by UDP-glucose 4-epimerase: galE (QPC17_04945).
* D-Glucosamine 6-phosphate => D-Fructose 6-phosphate. D-Glucosamine 6-phosphate + H2O <=> D-Fructose 6-phosphate + Ammonia (R00765, EC 3.5.99.6). Catalysed by glucosamine-6-phosphate deaminase: nagB (QPC17_06905).
* UDP-N-acetyl-alpha-D-glucosamine <=> UDP-N-acetyl-D-mannosamine (R00420, EC 5.1.3.14). Catalysed by UDP-N-acetylglucosamine 2-epimerase (non-hydrolysing): wecB (QPC17_01620).
* N-Acetyl-D-mannosamine 6-phosphate <=> N-Acetyl-D-glucosamine 6-phosphate. N-Acetyl-D-glucosamine 6-phosphate <=> N-Acetyl-D-mannosamine 6-phosphate (R02087, EC 5.1.3.9). Catalysed by N-acylglucosamine-6-phosphate 2-epimerase: QPC17_06910.
* alpha-D-Glucose 6-phosphate <=> beta-D-Fructose 6-phosphate (R02740, EC 5.3.1.9). Catalysed by glucose-6-phosphate isomerase: pgi (QPC17_02420).
* alpha-D-Glucose 6-phosphate <=> D-Fructose 6-phosphate (R13199, EC 5.3.1.9). Catalysed by glucose-6-phosphate isomerase: pgi.
* D-Glucose 1-phosphate <=> ADP-glucose. ATP + D-Glucose 1-phosphate <=> Diphosphate + ADP-glucose (R00948, EC 2.7.7.27). Catalysed by glucose-1-phosphate adenylyltransferase: glgC (QPC17_04745).
* D-Glucose 1-phosphate => dTDP-glucose. dTTP + D-Glucose 1-phosphate <=> Diphosphate + dTDP-glucose (R02328, EC 2.7.7.24). Catalysed by glucose-1-phosphate thymidylyltransferase: rfbA (QPC17_01705).

[Modules complete in this genome]
* GDP-Man biosynthesis, Fru-6P => GDP-Man (M01000)
